DTTP biosynthesis in Acinetobacter indicus CIP 110367

Class: Pyrimidine metabolism. Proteins placed by automatic annotation (unreviewed entries).

Member: thymidylate synthase (EC 2.1.1.45). Genes: thyA (P253_02093, V2UHS4)
  dUMP + (6R)-5,10-methylene-5,6,7,8-tetrahydrofolate = 7,8-dihydrofolate + dTMP [RHEA:12104]
